Organism: Flavobacterium indicum GPTSA100-9 = DSM 17447. Proteins placed by automatic annotation (unreviewed entries).

Sub-pathway: L-valine from pyruvate
Step 1 of 4: acetolactate synthase (EC 2.2.1.6). Genes: ilvB (KQS_05835, H8XP57), ilvH (KQS_05840, H8XP58)
  2 pyruvate + H(+) = (2S)-2-acetolactate + CO2 [RHEA:25249]
Step 3 of 4: dihydroxy-acid dehydratase (EC 4.2.1.9). Genes: ilvD (KQS_05830, H8XP56)
  (2R)-2,3-dihydroxy-3-methylbutanoate = 3-methyl-2-oxobutanoate + H2O [RHEA:24809]
  (2R,3R)-2,3-dihydroxy-3-methylpentanoate = (S)-3-methyl-2-oxopentanoate + H2O [RHEA:27694]
Step 4 of 4: branched-chain-amino-acid transaminase (EC 2.6.1.42). Genes: ilvE (KQS_05825, H8XVF9)
  L-leucine + 2-oxoglutarate = 4-methyl-2-oxopentanoate + L-glutamate [RHEA:18321]
  L-isoleucine + 2-oxoglutarate = (S)-3-methyl-2-oxopentanoate + L-glutamate [RHEA:24801]
  L-valine + 2-oxoglutarate = 3-methyl-2-oxobutanoate + L-glutamate [RHEA:24813]
Step 4 of 4: branched-chain-amino-acid transaminase (EC 2.6.1.42). Genes: KQS_06180 (H8XPC5)
  L-isoleucine + 2-oxoglutarate = (S)-3-methyl-2-oxopentanoate + L-glutamate [RHEA:24801]
  L-valine + 2-oxoglutarate = 3-methyl-2-oxobutanoate + L-glutamate [RHEA:24813]
  L-leucine + 2-oxoglutarate = 4-methyl-2-oxopentanoate + L-glutamate [RHEA:18321]

Not placed at a step:
Other members. Genes: ilvC (KQS_05845, H8XP59)

Pathway: L-valine biosynthesis (amino-acid biosynthesis) in Flavobacterium indicum GPTSA100-9 = DSM 17447.
